# RNA processing > RNA surveillance > exosome complex > EXO9 core complex > component CSL4

Organism: Triticum dicoccoides
Source: MapMan bin assignment (PLAZA 5.0)

Genes assigned to this bin (2):
- TRIDC5BG056450
- LOC119302862 (exosome complex component CSL4-like)

Identifier: 16.4.1.1.8
Parent bin: RNA processing > RNA surveillance > exosome complex > EXO9 core complex
